MapMan bin: RNA processing > pre-mRNA splicing > U2-type-intron-specific major spliceosome > U2 small nuclear ribonucleoprotein particle (snRNP) > splicing factor 3B complex > component SF3B2
Species: Selaginella moellendorffii
Database: MapMan bin assignment (PLAZA 5.0)
Identifier: 16.2.1.2.4.2
Parent bin: RNA processing > pre-mRNA splicing > U2-type-intron-specific major spliceosome > U2 small nuclear ribonucleoprotein particle (snRNP) > splicing factor 3B complex

Genes assigned to this bin (2):
- SMO146G0248
- SMO139G0083
